jasmonoyl-L-isoleucine inactivation

Organism: Rosa chinensis
Source: RchinensisCyc enzyme list, placed on PMN pathways by enzyme name (computationally predicted pathway/genome database)

Steps:
1. (+)-7-epi-jasmonoyl-L-isoleucine + NADPH + dioxygen + H+ => (+)-7-epi-12-hydroxyjasmonoyl-L-isoleucine + NADP+ + H2O (EC 1.14.13; RXN-12421)
   enzyme: jasmonoyl-L-amino acid 12-hydroxylase, encoded by RcHm_v2.0_Chr2g0175491, RcHm_v2.0_Chr6g0289001, RcHm_v2.0_Chr6g0289101, RcHm_v2.0_Chr6g0289121, RcHm_v2.0_Chr6g0289131, RcHm_v2.0_Chr5g0014701, RcHm_v2.0_Chr7g0190341, RcHm_v2.0_Chr6g0268151
2. (+)-7-epi-12-hydroxyjasmonoyl-L-isoleucine + a reduced [NADPH-hemoprotein reductase] + dioxygen => (+)-7-epi-12-oxojasmonoyl-L-isoleucine + an oxidized [NADPH-hemoprotein reductase] + 2 H2O (RXN-18479)
   no enzyme is linked to this step in the database
3. (+)-7-epi-12-oxojasmonoyl-L-isoleucine + a reduced [NADPH-hemoprotein reductase] + dioxygen => (+)-7-epi-12-hydroxy-12-oxojasmonoyl-L-isoleucine + H2O + an oxidized [NADPH-hemoprotein reductase] + H+ (RXN-18480)
   no enzyme is linked to this step in the database
4. (+)-7-epi-12-hydroxyjasmonoyl-L-isoleucine + H2O => cis-tuberonic acid + L-isoleucine (EC 3.5.1.127; RXN-18481)
   enzyme: jasmonoyl-L-isoleucine hydrolase, encoded by RcHm_v2.0_Chr4g0444701, RcHm_v2.0_Chr1g0383081, RcHm_v2.0_Chr6g0296071, RcHm_v2.0_Chr2g0092471, RcHm_v2.0_Chr2g0142041
   follows step 1
5. UDP-α-D-glucose + cis-tuberonic acid => cis-tuberonic acid glucoside + UDP + H+ (EC 2.4.1.-; RXN-18482)
   no enzyme is linked to this step in the database
6. tuberonic acid + 3'-phosphoadenylyl-sulfate => adenosine 3',5'-bisphosphate + a 12-hydroxyjasmonate sulfate + H+ (EC 2.8.2; RXN-10451)
   enzyme: 12-hydroxyjasmonate sulfotransferase, encoded by RcHm_v2.0_Chr2g0131991, RcHm_v2.0_Chr2g0132001, RcHm_v2.0_Chr1g0352791, RcHm_v2.0_Chr1g0353081, RcHm_v2.0_Chr1g0327381, RcHm_v2.0_Chr1g0327411, RcHm_v2.0_Chr1g0327441
   follows step 4

Genes (20): RcHm_v2.0_Chr2g0175491, RcHm_v2.0_Chr6g0289001, RcHm_v2.0_Chr6g0289101, RcHm_v2.0_Chr6g0289121, RcHm_v2.0_Chr6g0289131, RcHm_v2.0_Chr5g0014701, RcHm_v2.0_Chr7g0190341, RcHm_v2.0_Chr6g0268151, RcHm_v2.0_Chr4g0444701, RcHm_v2.0_Chr1g0383081, RcHm_v2.0_Chr6g0296071, RcHm_v2.0_Chr2g0092471, RcHm_v2.0_Chr2g0142041, RcHm_v2.0_Chr2g0131991, RcHm_v2.0_Chr2g0132001, RcHm_v2.0_Chr1g0352791, RcHm_v2.0_Chr1g0353081, RcHm_v2.0_Chr1g0327381, RcHm_v2.0_Chr1g0327411, RcHm_v2.0_Chr1g0327441

Identifier: PWY-7859
Pathway class: Metabolite Inactivation
Linked pathways: (+)-7-epi-jasmonoyl-L-isoleucine -> jasmonoyl-amino acid conjugates biosynthesis I
Expected taxonomic range: Viridiplantae
Expected taxonomic range: Viridiplantae
References: PMID 27459369, 17995915, 21576464, 25210037, 24467969, 12637544

Summary (from the reference record of this pathway):
Jasmonates, including the conjugate jasmonoyl-L-isoleucine (JA-ILe), are an important class of compounds, related to jasmonic acid, found in many, if not all, plant species. These compounds may participate in a number of biological processes including resistance to herbivores and some pathogens, senescence, reproductive development, and protection against ozone [PMID 16807821, 17513307, 19025383]. The hormonal action of jasmonate is controlled by the precise balance between its biosynthesis and inactivation. One of the main inactivation pathways is the oxidation of jasmonoyl-L-isoleucine at the C-12 position. Three successive oxidation steps, catalyzed by cytochromes P450 CYP94B3 and CYP94C1, can convert the compound to (+)-7-epi-12-hydroxyjasmonoyl-L-isoleucine (12-OHJA), (+)-7-epi-12-oxojasmonoyl-L-isoleucine and (+)-7-epi-12-hydroxy-12-oxojasmonoyl-L-isoleucine [PMID 22215670, 26164240]. The biological role of 12-OHJA is ambiguous. It has been shown to induce tuber formation in potatoes. It appears not to effect root growth and germination in tomato [PMID 17995915], although it does prompt distinct sets of transcriptional changes in that plant [PMID 17995915]. 12OH-JA-Ile is less effective than JA-Ile in promoting COI1-JAZ interaction, although it still maintains some activity as a receptor ligand [PMID 21576464]. 12COOH-JA-Ile, on the other hand, is completely inactive in promoting COI1-JAZ interaction [PMID 25210037]. A branching point exists at the level of (+)-7-epi-12-hydroxyjasmonoyl-L-isoleucine due to the action of hydrolases encoded by the ILL4 and ILL6 genes, which liberate the isoleucyl group, generating cis-tuberonic acid, which so far appears to be inactive. cis-tuberonic acid is known to be sulfated into a 12-hydroxyjasmonate sulfate (12-OHJA) [PMID 17995915] and glucosylated into cis-tuberonic acid glucoside [PMID 24467969]. No biological activity has been attributed to the sulfated 12-OHJA derivative. Unlike methyl JA, a 12-hydroxyjasmonate sulfate does not inhibit germination or root elongation in tomato seedlings [PMID 17995915]. Its fate is also not clear, but it is not likely to be a hydrolyzable storage form of hydroxyjasmonate because the Arabidopsis genome is not predicted to encode sulfatases [PMID 12637544].
